A KEGG organism pathway
Organism: Micrococcus lylae (Prokaryotes > Bacteria > Actinomycetota > Micrococcus)
Genes are placed on KEGG's reference pathway by orthology. The organism may not use every step.
Only part of this genome's gene assignments is listed here.

Reaction sequence 1:
1) L-Aspartate => 4-Phospho-L-aspartate. ATP + L-Aspartate <=> ADP + 4-Phospho-L-aspartate (R00480, EC 2.7.2.4). Catalysed by aspartate kinase: CJ228_010715.
2) 4-Phospho-L-aspartate => L-Aspartate 4-semialdehyde. L-Aspartate 4-semialdehyde + Orthophosphate + NADP+ <=> 4-Phospho-L-aspartate + NADPH + H+ (R02291, EC 1.2.1.11). Catalysed by aspartate-semialdehyde dehydrogenase: asd (CJ228_006365).
3) L-Aspartate 4-semialdehyde => (2S,4S)-4-Hydroxy-2,3,4,5-tetrahydrodipicolinate. L-Aspartate 4-semialdehyde + Pyruvate <=> (2S,4S)-4-Hydroxy-2,3,4,5-tetrahydrodipicolinate + H2O (R10147, EC 4.3.3.7). Catalysed by 4-hydroxy-tetrahydrodipicolinate synthase: dapA (CJ228_001355).
4) (2S,4S)-4-Hydroxy-2,3,4,5-tetrahydrodipicolinate => 2,3,4,5-Tetrahydrodipicolinate. 2,3,4,5-Tetrahydrodipicolinate + NAD+ + H2O <=> (2S,4S)-4-Hydroxy-2,3,4,5-tetrahydrodipicolinate + NADH + H+ (R04198, EC 1.17.1.8). Catalysed by 4-hydroxy-tetrahydrodipicolinate reductase: dapB (CJ228_001340). Alternatively: 2,3,4,5-Tetrahydrodipicolinate + NADP+ + H2O <=> (2S,4S)-4-Hydroxy-2,3,4,5-tetrahydrodipicolinate + NADPH + H+ (R04199, EC 1.17.1.8). Catalysed by 4-hydroxy-tetrahydrodipicolinate reductase: dapB.
5) 2,3,4,5-Tetrahydrodipicolinate => N-Succinyl-2-L-amino-6-oxoheptanedioate. Succinyl-CoA + 2,3,4,5-Tetrahydrodipicolinate + H2O <=> CoA + N-Succinyl-2-L-amino-6-oxoheptanedioate (R04365, EC 2.3.1.117). Catalysed by 2,3,4,5-tetrahydropyridine-2,6-dicarboxylate N-succinyltransferase: dapD (CJ228_005400).
6) N-Succinyl-2-L-amino-6-oxoheptanedioate <=> N-Succinyl-LL-2,6-diaminoheptanedioate. N-Succinyl-LL-2,6-diaminoheptanedioate + 2-Oxoglutarate <=> N-Succinyl-2-L-amino-6-oxoheptanedioate + L-Glutamate (R04475, EC 2.6.1.17). Catalysed by acetylornithine/N-succinyldiaminopimelate aminotransferase: CJ228_004910; N-succinyldiaminopimelate aminotransferase: CJ228_002355.
7) N-Succinyl-LL-2,6-diaminoheptanedioate => LL-2,6-Diaminoheptanedioate. N-Succinyl-LL-2,6-diaminoheptanedioate + H2O <=> Succinate + LL-2,6-Diaminoheptanedioate (R02734, EC 3.5.1.18). Catalysed by succinyl-diaminopimelate desuccinylase: dapE (CJ228_005395).
8) LL-2,6-Diaminoheptanedioate <=> meso-2,6-Diaminoheptanedioate (R02735, EC 5.1.1.7). Catalysed by diaminopimelate epimerase: dapF (CJ228_001425).
9) meso-2,6-Diaminoheptanedioate => L-Lysine. meso-2,6-Diaminoheptanedioate <=> L-Lysine + CO2 (R00451, EC 4.1.1.20). Catalysed by diaminopimelate decarboxylase: lysA (CJ228_001940).

Further reactions:
- meso-2,6-Diaminoheptanedioate => UDP-N-acetylmuramoyl-L-alanyl-gamma-D-glutamyl-meso-2,6-diaminopimelate. ATP + UDP-N-acetylmuramoyl-L-alanyl-D-glutamate + meso-2,6-Diaminoheptanedioate <=> ADP + Orthophosphate + UDP-N-acetylmuramoyl-L-alanyl-gamma-D-glutamyl-meso-2,6-diaminopimelate (R02788, EC 6.3.2.13). Catalysed by UDP-N-acetylmuramoyl-L-alanyl-D-glutamate--2,6-diaminopimelate ligase: CJ228_004615.
- UDP-N-acetylmuramoyl-L-alanyl-gamma-D-glutamyl-meso-2,6-diaminopimelate => UDP-N-acetylmuramoyl-L-alanyl-D-glutamyl-6-carboxy-L-lysyl-D-alanyl-D-alanine. ATP + UDP-N-acetylmuramoyl-L-alanyl-gamma-D-glutamyl-meso-2,6-diaminopimelate + D-Alanyl-D-alanine <=> ADP + Orthophosphate + UDP-N-acetylmuramoyl-L-alanyl-D-glutamyl-6-carboxy-L-lysyl-D-alanyl-D-alanine (R04617, EC 6.3.2.10). Catalysed by UDP-N-acetylmuramoyl-tripeptide--D-alanyl-D-alanine ligase: murF (CJ228_004610).
- L-Homoserine <=> L-Aspartate 4-semialdehyde. L-Homoserine + NAD+ <=> L-Aspartate 4-semialdehyde + NADH + H+ (R01773, EC 1.1.1.3). Catalysed by homoserine dehydrogenase: CJ228_001945.
- L-Homoserine <=> L-Aspartate 4-semialdehyde. L-Homoserine + NADP+ <=> L-Aspartate 4-semialdehyde + NADPH + H+ (R01775, EC 1.1.1.3). Catalysed by homoserine dehydrogenase: CJ228_001945.

This pathway is Lysine biosynthesis - Micrococcus lylae.
KEGG pathway mly00300
Class: Metabolism > Amino acid metabolism

Modules complete in this genome:
- Lysine biosynthesis, succinyl-DAP pathway, aspartate => lysine (M00016)
